A KEGG organism pathway
Organism: Vibrio astriarenae (Prokaryotes > Bacteria > other Gammaproteobacteria > Vibrio)
The steps and any description are KEGG's general ones. This genome's genes are matched to them by orthology.

Reactions:
  Phosphonoacetaldehyde => Acetaldehyde. Phosphonoacetaldehyde + H2O <=> Acetaldehyde + Orthophosphate (R00747, EC 3.11.1.1). Catalysed by phosphonoacetaldehyde hydrolase: GT360_21165.
  2-Aminoethylphosphonate => Phosphonoacetaldehyde. 2-Aminoethylphosphonate + Pyruvate <=> Phosphonoacetaldehyde + L-Alanine (R04152, EC 2.6.1.37). Catalysed by 2-aminoethylphosphonate-pyruvate transaminase: phnW (GT360_21175).

Name of this pathway: Phosphonate and phosphinate metabolism - Vibrio astriarenae
KEGG pathway vas00440
Class: Metabolism > Metabolism of other amino acids
